Pathway: Platelet activation - Pteropus alecto (black flying fox)
KEGG pathway pale04611
Organism: Pteropus alecto (black flying fox) (Eukaryotes > Animals > Mammals > Chiroptera)
Projected from a reference pathway through KEGG orthologs, so not all of it need apply to this organism.
Class: Organismal Systems > Immune system

Platelets play a key and beneficial role for primary hemostasis on the disruption of the integrity of vessel wall. Platelet adhesion and activation at sites of vascular wall injury is initiated by adhesion to adhesive macromolecules, such as collagen and von Willebrand factor (vWF), or by soluble platelet agonists, such as ADP, thrombin, and thromboxane A2. Different receptors are stimulated by various agonists, almost converging in increasing intracellular Ca2+ concentration that stimulate platelet shape change and granule secretion and ultimately induce the "inside-out" signaling process leading to activation of the ligand-binding function of integrin alpha IIb beta 3. Binding of alpha IIb beta 3 to its ligands, mainly fibrinogen, mediates platelet adhesion and aggregation and triggers "outside-in" signaling, resulting in platelet spreading, additional granule secretion, stabilization of platelet adhesion and aggregation, and clot retraction.

Interactions and regulation (reference wiring, genes placed by orthology):
Thromboxane A2 activates TBXA2R.
TBXA2R activates GNA13 and 102877919 [GNAQ].
GNA13 activates ARHGEF1/ARHGEF12.
ARHGEF1/ARHGEF12 activates RHOA.
RHOA activates ROCK1/ROCK2.
ROCK1/ROCK2 activates PPP1CB group (PPP1CB, PPP1CC, PPP1CA, PPP1R12A) by phosphorylation.
PPP1CB group activates 102884859 [MYL12]/102885115 [MYL12] by dephosphorylation.
102877919 [GNAQ] activates PLCB3 group (PLCB3, PLCB4, PLCB1, PLCB2).
PLCB3 group activates D-myo-Inositol 1,4,5-trisphosphate and Diacylglycerol.
D-myo-Inositol 1,4,5-trisphosphate activates ITPR1/ITPR2/ITPR3.
Diacylglycerol activates PRKCZ/PRKCI and RASGRP1/RASGRP2.
RASGRP1/RASGRP2 activates RAP1A/RAP1B.
RASGRP1/RASGRP2 indirectly activates PLA2G4F group (PLA2G4F, PLA2G4E, PLA2G4A, PLA2G4D, 102888274 [PLA2G4]).
RAP1A/RAP1B activates APBB1IP.
APBB1IP activates TLN1/TLN2.
TLN1/TLN2 activates ITGA2B/ITGB3.
ITGA2B/ITGB3 activates GNA13.
ITGA2B/ITGB3 binds FGA/FGB/FGG.
GNA13 activates SRC.
SRC activates ARHGAP35 by phosphorylation.
SRC activates 102879478 [FCGR2A].
ARHGAP35 inhibits RHOA.
102879478 [FCGR2A] activates SYK.
SYK activates PLCG2.
PLCG2 activates D-myo-Inositol 1,4,5-trisphosphate and Diacylglycerol.
PLA2G4F group activates Arachidonate.
PRKCZ/PRKCI activates RAP1A/RAP1B.
F2 activates F2R/F2RL3.
F2R/F2RL3 activates GNA13 and 102877919 [GNAQ].
ATP activates P2RX1.
STIM1 indirectly activates ORAI1.
ADP activates P2RX1, P2RY1 and P2RY12.
P2RY1 activates 102877919 [GNAQ].
P2RY12 activates GNAI1/GNAI3/GNAI2.
GNAI1/GNAI3/GNAI2 activates PIK3CG/PIK3R6/PIK3R5.
GNAI1/GNAI3/GNAI2 inhibits ADCY1 group (ADCY1, ADCY2, ADCY3, ADCY4, ADCY5, ADCY6, ADCY7, ADCY8, ADCY9).
ADCY1 group activates 3',5'-Cyclic AMP.
3',5'-Cyclic AMP inhibits ITPR1/ITPR2/ITPR3.
3',5'-Cyclic AMP activates PRKACB/PRKACA.
PRKACB/PRKACA activates VASP by phosphorylation.
VASP activates ACTG1/ACTB.
ACTG1/ACTB activates ITGA2B/ITGB3.
Calcium cation activates MYLK3 group (MYLK3, MYLK, MYLK2, MYLK4) and RASGRP1/RASGRP2.
MYLK3 group activates 102884859 [MYL12]/102885115 [MYL12] by phosphorylation.
FERMT3 activates ITGA2B/ITGB3.
COL1A2/COL1A1/COL3A1 activates GP6 and ITGA2/ITGB1.
GP6 binds LYN, FYN and FCER1G.
FCER1G binds SYK.
FCER1G activates PIK3CB group (PIK3CB, PIK3CA, PIK3CD, PIK3R1, PIK3R2, 102891637 [PIK3R1_2_3]).
PIK3CB group indirectly activates the complex of LCP2 + BTK + PLCG2 and AKT3/AKT1/AKT2.
AKT3/AKT1/AKT2 activates NOS3 by phosphorylation.
NOS3 activates Nitric oxide.
Nitric oxide activates GUCY1A1 group (GUCY1A1, GUCY1A2, GUCY1B1, 102889391 [GUCY1B]).
GUCY1A1 group activates 3',5'-Cyclic GMP.
3',5'-Cyclic GMP activates PRKG1/PRKG2.
PRKG1/PRKG2 activates MAPK13 group (MAPK13, MAPK11, MAPK12, MAPK14).
MAPK13 group activates MAPK3/MAPK1.
MAPK3/MAPK1 indirectly activates PLA2G4F group.
FYN activates FCER1G by phosphorylation.
LYN activates FCER1G by phosphorylation.
ITGA2/ITGB1 activates PIK3CB group.
Prostaglandin I2 activates PTGIR.
PTGIR activates 102884106 [GNAS]/102889764 [GNAS].
102884106 [GNAS]/102889764 [GNAS] activates ADCY1 group.
Phosphatidylinositol-3,4,5-trisphosphate activates RASGRP1/RASGRP2 and AKT3/AKT1/AKT2.
ADAMTS13 inhibits VWF.
VWF activates the complex of GP1BA + GP1BB + GP9 + GP5.
The complex of GP1BA + GP1BB + GP9 + GP5 binds LYN.
The complex of GP1BA + GP1BB + GP9 + GP5 activates PIK3CB group.
PTGS1 activates Prostaglandin H2 and Prostaglandin G2.
TBXAS1 activates Thromboxane A2.

Genes:
PTGS1 (102889003): prostaglandin G/H synthase 1 [K00509; EC 1.14.99.1]
MYLK3 (102878549): myosin light chain kinase 3 isoform X1 [K00907; EC 2.7.11.18]
MYLK (102890778): myosin light chain kinase, smooth muscle isoform X1 [K00907; EC 2.7.11.18]
MYLK2 (102891799): myosin light chain kinase 2, skeletal/cardiac muscle [K00907; EC 2.7.11.18]
MYLK4 (102894361): myosin light chain kinase family member 4 [K00907; EC 2.7.11.18]
PIK3CB (102880320): phosphatidylinositol 4,5-bisphosphate 3-kinase catalytic subunit beta isoform [K00922; EC 2.7.1.153]
PIK3CA (102889227): phosphatidylinositol 4,5-bisphosphate 3-kinase catalytic subunit alpha isoform [K00922; EC 2.7.1.153]
PIK3CD (102889576): LOW QUALITY PROTEIN: phosphatidylinositol 4,5-bisphosphate 3-kinase catalytic subunit delta isoform [K00922; EC 2.7.1.153]
F2 (102877724): prothrombin isoform X2 [K01313; EC 3.4.21.5]
TBXAS1 (102880503): thromboxane-A synthase isoform X2 [K01832; EC 5.3.99.5]
PIK3R1 (102879163): phosphatidylinositol 3-kinase regulatory subunit alpha isoform X1 [K02649]
PIK3R2 (102879453): phosphatidylinositol 3-kinase regulatory subunit beta [K02649]
102891637: phosphoinositide-3-kinase regulatory subunit alpha/beta/delta [K02649]
VWF (102891539): LOW QUALITY PROTEIN: von Willebrand factor [K03900]
FGA (102887687): fibrinogen alpha chain [K03903]
FGB (102887435): fibrinogen beta chain [K03904]
FGG (102887937): fibrinogen gamma chain isoform X1 [K03905]
F2R (102886001): proteinase-activated receptor 1 [K03914]
F2RL3 (102891888): proteinase-activated receptor 4 [K04236]
PTGIR (102897516): prostacyclin receptor [K04263]
TBXA2R (102878024): thromboxane A2 receptor [K04264]
P2RY1 (102894220): P2Y purinoceptor 1 [K04270]
P2RY12 (107196716): P2Y purinoceptor 12 [K04298]
PRKACB (102877853): cAMP-dependent protein kinase catalytic subunit beta isoform X1 [K04345; EC 2.7.11.11]
PRKACA (102886679): cAMP-dependent protein kinase catalytic subunit alpha [K04345; EC 2.7.11.11]
RASGRP1 (102877927): RAS guanyl-releasing protein 1 isoform X1 [K04350]
RAP1A (102879271): ras-related protein Rap-1A [K04353]
MAPK3 (102885749): mitogen-activated protein kinase 3 [K04371; EC 2.7.11.24]
MAPK1 (102895390): mitogen-activated protein kinase 1 [K04371; EC 2.7.11.24]
MAPK13 (102877720): mitogen-activated protein kinase 13 [K04441; EC 2.7.11.24]
MAPK11 (102888602): mitogen-activated protein kinase 11 isoform X1 [K04441; EC 2.7.11.24]
MAPK12 (102888845): mitogen-activated protein kinase 12 isoform X1 [K04441; EC 2.7.11.24]
MAPK14 (102895900): mitogen-activated protein kinase 14 isoform X1 [K04441; EC 2.7.11.24]
AKT3 (102879337): RAC-gamma serine/threonine-protein kinase isoform X1 [K04456; EC 2.7.11.1]
AKT1 (102885144): RAC-alpha serine/threonine-protein kinase isoform X1 [K04456; EC 2.7.11.1]
AKT2 (102898305): LOW QUALITY PROTEIN: RAC-beta serine/threonine-protein kinase [K04456; EC 2.7.11.1]
RHOA (102891515): transforming protein RhoA [K04513]
ROCK1 (102879861): rho-associated protein kinase 1 isoform X1 [K04514; EC 2.7.11.39]
GNAI1 (102885642): guanine nucleotide-binding protein G(i) subunit alpha-1 [K04630]
GNAI3 (102892785): guanine nucleotide-binding protein G(k) subunit alpha [K04630]
GNAI2 (102898665): guanine nucleotide-binding protein G(i) subunit alpha-2 [K04630]
102884106: neuroendocrine secretory protein 55-like [K04632]
102889764: guanine nucleotide-binding protein G(s) subunit alpha isoforms XLas [K04632]
102877919: guanine nucleotide-binding protein G(q) subunit alpha [K04634]
GNA13 (102891607): guanine nucleotide-binding protein subunit alpha-13 [K04639]
ITPR1 (102894982): inositol 1,4,5-trisphosphate receptor type 1 [K04958]
ITPR2 (102896356): inositol 1,4,5-trisphosphate receptor type 2 isoform X1 [K04959]
ITPR3 (102881783): inositol 1,4,5-trisphosphate receptor type 3 [K04960]
P2RX1 (102881068): P2X purinoceptor 1 [K05215]
ACTG1 (102884158): actin, cytoplasmic 2 [K05692]
ACTB (102884469): actin, cytoplasmic 1 [K05692]
FYN (102896849): tyrosine-protein kinase Fyn isoform X1 [K05703; EC 2.7.10.2]
SRC (102891249): proto-oncogene tyrosine-protein kinase Src [K05704; EC 2.7.10.2]
ITGB1 (102886785): integrin beta-1 [K05719]
ARHGAP35 (102898992): rho GTPase-activating protein 35 [K05732]
LYN (102880204): tyrosine-protein kinase Lyn isoform X1 [K05854; EC 2.7.10.2]
SYK (102888426): tyrosine-protein kinase SYK isoform X1 [K05855; EC 2.7.10.2]
PLCB3 (102879238): 1-phosphatidylinositol 4,5-bisphosphate phosphodiesterase beta-3 [K05858; EC 3.1.4.11]
PLCB4 (102885207): 1-phosphatidylinositol 4,5-bisphosphate phosphodiesterase beta-4 isoform X1 [K05858; EC 3.1.4.11]
PLCB1 (102885781): 1-phosphatidylinositol 4,5-bisphosphate phosphodiesterase beta-1 [K05858; EC 3.1.4.11]
PLCB2 (102885953): 1-phosphatidylinositol 4,5-bisphosphate phosphodiesterase beta-2 [K05858; EC 3.1.4.11]
PLCG2 (102883128): 1-phosphatidylinositol 4,5-bisphosphate phosphodiesterase gamma-2 [K05859; EC 3.1.4.11]
PRKCI (102881706): protein kinase C iota type isoform X1 [K06069; EC 2.7.11.13]
COL1A2 (102878069): LOW QUALITY PROTEIN: collagen alpha-2(I) chain [K06236]
COL1A1 (102886463): collagen alpha-1(I) chain [K06236]
GP5 (102896333): LOW QUALITY PROTEIN: platelet glycoprotein V [K06260]
GP1BA (102891884): platelet glycoprotein Ib alpha chain [K06261]
GP1BB (102878325): LOW QUALITY PROTEIN: platelet glycoprotein Ib beta chain [K06262]
GP9 (102879641): platelet glycoprotein IX [K06263]
GP6 (102878832): platelet glycoprotein VI [K06264]
PPP1CB (102881448): serine/threonine-protein phosphatase PP1-beta catalytic subunit [K06269; EC 3.1.3.16]
PPP1CC (102887827): serine/threonine-protein phosphatase PP1-gamma catalytic subunit [K06269; EC 3.1.3.16]
PPP1CA (102892254): serine/threonine-protein phosphatase PP1-alpha catalytic subunit [K06269; EC 3.1.3.16]
PPP1R12A (102898474): protein phosphatase 1 regulatory subunit 12A isoform X3 [K06270]
TLN1 (102886252): LOW QUALITY PROTEIN: talin-1 [K06271]
TLN2 (102894689): talin-2 [K06271]
VASP (102892921): vasodilator-stimulated phosphoprotein isoform X6 [K06274]
102879478: low affinity immunoglobulin gamma Fc receptor II-a [K06472]
ITGA2B (102883900): integrin alpha-IIb [K06476]
ITGA2 (102897185): integrin alpha-2 isoform X1 [K06481]
ITGB3 (102881894): integrin beta-3 [K06493]
LCP2 (102891430): lymphocyte cytosolic protein 2 [K07361]
BTK (102878592): tyrosine-protein kinase BTK [K07370; EC 2.7.10.2]
PRKG1 (102884723): cGMP-dependent protein kinase 1 isoform X1 [K07376; EC 2.7.11.12]
ARHGEF12 (102879072): rho guanine nucleotide exchange factor 12 [K07532]
RAP1B (102883778): ras-related protein Rap-1b [K07836]
FCER1G (102896506): high affinity immunoglobulin epsilon receptor subunit gamma [K07983]
ADCY1 (102887497): adenylate cyclase type 1 [K08041; EC 4.6.1.1]
ADCY2 (102893265): adenylate cyclase type 2 [K08042; EC 4.6.1.1]
ADCY3 (102886232): adenylate cyclase type 3 [K08043; EC 4.6.1.1]
ADCY4 (102890575): adenylate cyclase type 4 [K08044; EC 4.6.1.1]
ADCY5 (102897495): adenylate cyclase type 5 [K08045; EC 4.6.1.1]
ADCY6 (102890588): adenylate cyclase type 6 isoform X2 [K08046; EC 4.6.1.1]
ADCY7 (102881535): adenylate cyclase type 7 [K08047; EC 4.6.1.1]
ADCY8 (102896789): adenylate cyclase type 8 isoform X1 [K08048; EC 4.6.1.1]
ADCY9 (102885676): adenylate cyclase type 9 [K08049; EC 4.6.1.1]
SNAP23 (102885777): synaptosomal-associated protein 23 [K08508]
VAMP8 (102898703): vesicle-associated membrane protein 8 [K08512]
ADAMTS13 (102885523): A disintegrin and metalloproteinase with thrombospondin motifs 13 [K08627; EC 3.4.24.87]
GUCY1A1 (102889502): guanylate cyclase soluble subunit alpha-1 isoform X1 [K12318; EC 4.6.1.2]
GUCY1A2 (102896673): guanylate cyclase soluble subunit alpha-2 [K12318; EC 4.6.1.2]
102889391: LOW QUALITY PROTEIN: guanylate cyclase soluble subunit beta-2-like [K12319; EC 4.6.1.2]
GUCY1B1 (102889920): guanylate cyclase soluble subunit beta-1 isoform X2 [K12319; EC 4.6.1.2]
ARHGEF1 (102894194): rho guanine nucleotide exchange factor 1 isoform X1 [K12330]
RASGRP2 (102896690): RAS guanyl-releasing protein 2 [K12361]
102884859: myosin regulatory light polypeptide 9 [K12757]
102885115: myosin regulatory light chain 12B [K12757]
NOS3 (102879945): nitric oxide synthase, endothelial isoform X1 [K13242; EC 1.14.13.39]
ORAI1 (102883130): calcium release-activated calcium channel protein 1 isoform X1 [K16056]
STIM1 (102880468): stromal interaction molecule 1 [K16059]
PLA2G4F (102883421): cytosolic phospholipase A2 zeta [K16342; EC 3.1.1.4]
PLA2G4E (102883684): cytosolic phospholipase A2 epsilon isoform X2 [K16342; EC 3.1.1.4]
PLA2G4A (102886310): cytosolic phospholipase A2 isoform X1 [K16342; EC 3.1.1.4]
PLA2G4D (102887778): cytosolic phospholipase A2 delta [K16342; EC 3.1.1.4]
102888274: cytosolic phospholipase A2 beta [K16342; EC 3.1.1.4]
FERMT3 (102881022): fermitin family homolog 3 [K17084]
ROCK2 (102897424): rho-associated protein kinase 2 [K17388; EC 2.7.11.39]
APBB1IP (102886883): amyloid beta A4 precursor protein-binding family B member 1-interacting protein [K17704]
PRKCZ (102892135): protein kinase C zeta type [K18952; EC 2.7.11.13]
PRKG2 (102894554): cGMP-dependent protein kinase 2 isoform X1 [K19477; EC 2.7.11.12]
COL3A1 (102881843): LOW QUALITY PROTEIN: collagen alpha-1(III) chain [K19720]
PIK3CG (102884972): phosphatidylinositol 4,5-bisphosphate 3-kinase catalytic subunit gamma isoform [K21289; EC 2.7.1.153]
PIK3R6 (102878019): LOW QUALITY PROTEIN: phosphoinositide 3-kinase regulatory subunit 6 [K21290]
PIK3R5 (102878262): phosphoinositide 3-kinase regulatory subunit 5 isoform X1 [K21290]
